Cell cycle organisation > cytokinesis > preprophase microtubule organization > TON1-TRM-PP2A (TTP) preprophase band formation complex > PP2A-phosphatase regulatory component TON2/FASS
Zostera marina, MapMan bin assignment (PLAZA 5.0)

Identifier: 13.4.1.2.5
Parent bin: Cell cycle organisation > cytokinesis > preprophase microtubule organization > TON1-TRM-PP2A (TTP) preprophase band formation complex

Genes assigned to this bin (1):
- Zosma04g20580
